Peptidoglycan biosynthesis in Affinirhizobium straminoryzae

Class: Cell wall biogenesis. Proteins placed by automatic annotation (unreviewed entries).

Member: D-alanine--D-alanine ligase (EC 6.3.2.4). Genes: ddl (FNA46_16970, A0A549T4V4), ddl (FNA46_15420, A0A549T6J1)
  2 D-alanine + ATP = D-alanyl-D-alanine + ADP + phosphate + H(+) [RHEA:11224]
Member: UDP-N-acetylmuramate dehydrogenase (EC 1.3.1.98). Genes: murB (FNA46_15435, A0A549T6J0)
  UDP-N-acetyl-alpha-D-muramate + NADP(+) = UDP-N-acetyl-3-O-(1-carboxyvinyl)-alpha-D-glucosamine + NADPH + H(+) [RHEA:12248]
Member: glutamate racemase (EC 5.1.1.3). Genes: murI (FNA46_04065, A0A549TG66)
  L-glutamate = D-glutamate [RHEA:12813]
Member: UDP-N-acetylmuramoyl-L-alanine--D-glutamate ligase (EC 6.3.2.9). Genes: murD (FNA46_15455, A0A549T6L1)
  UDP-N-acetyl-alpha-D-muramoyl-L-alanine + D-glutamate + ATP = UDP-N-acetyl-alpha-D-muramoyl-L-alanyl-D-glutamate + ADP + phosphate + H(+) [RHEA:16429]
Member: UDP-N-acetylglucosamine 1-carboxyvinyltransferase (EC 2.5.1.7). Genes: murA (FNA46_06465, A0A549TE29), murA (FNA46_00685, A0A549TI86)
  phosphoenolpyruvate + UDP-N-acetyl-alpha-D-glucosamine = UDP-N-acetyl-3-O-(1-carboxyvinyl)-alpha-D-glucosamine + phosphate [RHEA:18681]
Member: UDP-N-acetylmuramate--L-alanine ligase (EC 6.3.2.8). Genes: murC (FNA46_15440, A0A549T6J7)
  UDP-N-acetyl-alpha-D-muramate + L-alanine + ATP = UDP-N-acetyl-alpha-D-muramoyl-L-alanine + ADP + phosphate + H(+) [RHEA:23372]
Member: UDP-N-acetylmuramoyl-L-alanyl-D-glutamate--2,6-diaminopimelate ligase (EC 6.3.2.13). Genes: murE (FNA46_15470, A0A549T6K0)
  UDP-N-acetyl-alpha-D-muramoyl-L-alanyl-D-glutamate + meso-2,6-diaminopimelate + ATP = UDP-N-acetyl-alpha-D-muramoyl-L-alanyl-gamma-D-glutamyl-meso-2,6-diaminopimelate + ADP + phosphate + H(+) [RHEA:23676]
Member: peptidoglycan glycosyltransferase (EC 2.4.99.28). Genes: FNA46_18395 (A0A549T300), FNA46_17760 (A0A549T3Q1), mtgA (FNA46_16450, A0A549T578), pbpC (FNA46_16635, A0A549T5E1), FNA46_00370 (A0A549TIY4)
  [GlcNAc-(1->4)-Mur2Ac(oyl-L-Ala-gamma-D-Glu-L-Lys-D-Ala-D-Ala)](n)-di-trans,octa-cis-undecaprenyl diphosphate + beta-D-GlcNAc-(1->4)-Mur2Ac(oyl-L-Ala-gamma-D-Glu-L-Lys-D-Ala-D-Ala)-di-trans,octa-cis-undecaprenyl diphosphate = [GlcNAc-(1->4)-Mur2Ac(oyl-L-Ala-gamma-D-Glu-L-Lys-D-Ala-D-Ala)](n+1)-di-trans,octa-cis-undecaprenyl diphosphate + di-trans,octa-cis-undecaprenyl diphosphate + H(+) [RHEA:23708]
Member: UDP-N-acetylmuramoyl-tripeptide--D-alanyl-D-alanine ligase (EC 6.3.2.10). Genes: murF (FNA46_15465, A0A549T6J8)
  D-alanyl-D-alanine + UDP-N-acetyl-alpha-D-muramoyl-L-alanyl-gamma-D-glutamyl-meso-2,6-diaminopimelate + ATP = UDP-N-acetyl-alpha-D-muramoyl-L-alanyl-gamma-D-glutamyl-meso-2,6-diaminopimeloyl-D-alanyl-D-alanine + ADP + phosphate + H(+) [RHEA:28374]
Member: phospho-N-acetylmuramoyl-pentapeptide-transferase (EC 2.7.8.13). Genes: mraY (FNA46_15460, A0A549T6K6)
  UDP-N-acetyl-alpha-D-muramoyl-L-alanyl-gamma-D-glutamyl-meso-2,6-diaminopimeloyl-D-alanyl-D-alanine + di-trans,octa-cis-undecaprenyl phosphate = di-trans,octa-cis-undecaprenyl diphospho-N-acetyl-alpha-D-muramoyl-L-alanyl-D-glutamyl-meso-2,6-diaminopimeloyl-D-alanyl-D-alanine + UMP [RHEA:28386]
Member: undecaprenyldiphospho-muramoylpentapeptide beta-N-acetylglucosaminyltransferase (EC 2.4.1.227). Genes: murG (FNA46_15445, A0A549T6J6)
  di-trans,octa-cis-undecaprenyl diphospho-N-acetyl-alpha-D-muramoyl-L-alanyl-D-glutamyl-meso-2,6-diaminopimeloyl-D-alanyl-D-alanine + UDP-N-acetyl-alpha-D-glucosamine = di-trans,octa-cis-undecaprenyl diphospho-[N-acetyl-alpha-D-glucosaminyl-(1->4)]-N-acetyl-alpha-D-muramoyl-L-alanyl-D-glutamyl-meso-2,6-diaminopimeloyl-D-alanyl-D-alanine + UDP + H(+) [RHEA:31227]
Other members. Genes: FNA46_20805 (A0A549SZT4), FNA46_19455 (A0A549T1M7), FNA46_19460 (A0A549T1N5), FNA46_17140 (A0A549T4S7), FNA46_16035 (A0A549T509), FNA46_12415 (A0A549T9T3), FNA46_10880 (A0A549TAP2), FNA46_10190 (A0A549TB69), FNA46_03250 (A0A549TGJ1), murJ (FNA46_02745, A0A549TH58), FNA46_00150 (A0A549TIR5)
